Pathway: Galactose metabolism - Legionella spiritensis
KEGG pathway lss00052
Organism: Legionella spiritensis (Prokaryotes > Bacteria > other Gammaproteobacteria > Legionella)
Derived from the reference map by orthology, which does not show that the pathway is active here.
Class: Metabolism > Carbohydrate metabolism

Reactions:
UDP-alpha-D-galactose <=> UDP-glucose. UDP-glucose <=> UDP-alpha-D-galactose (R00291, EC 5.1.3.2). Catalysed by UDP-glucose 4-epimerase: galE_1 (NCTC12082_00086), galE_2 (NCTC12082_00462).
D-Tagatose 6-phosphate <=> D-Tagatose 1,6-bisphosphate. D-Tagatose 6-phosphate + ATP <=> D-Tagatose 1,6-bisphosphate + ADP (R03236, EC 2.7.1.11). Catalysed by ATP-dependent phosphofructokinase / diphosphate-dependent phosphofructokinase: pfp (NCTC12082_01117).
alpha-D-Glucose <=> alpha-D-Glucose 6-phosphate. ATP + alpha-D-Glucose <=> ADP + alpha-D-Glucose 6-phosphate (R01786, EC 2.7.1.2). Catalysed by glucokinase: glk (NCTC12082_00097).
D-Glucose 1-phosphate <=> UDP-glucose. UTP + D-Glucose 1-phosphate <=> Diphosphate + UDP-glucose (R00289, EC 2.7.7.9). Catalysed by UTP--glucose-1-phosphate uridylyltransferase: galU (NCTC12082_00954).
D-Glucose 1-phosphate <=> alpha-D-Glucose 6-phosphate (R00959, EC 5.4.2.2). Catalysed by phosphomannomutase / phosphoglucomutase: algC (NCTC12082_02509).
